Organism: Oecophyllibacter saccharovorans. Proteins placed by automatic annotation (unreviewed entries).

Sub-pathway: CDP-diacylglycerol from sn-glycerol 3-phosphate
Step 3 of 3: phosphatidate cytidylyltransferase (EC 2.7.7.41). Genes: E3202_00105 (A0A506UPY9)
  a 1,2-diacyl-sn-glycero-3-phosphate + CTP + H(+) = a CDP-1,2-diacyl-sn-glycerol + diphosphate [RHEA:16229]

Pathway: CDP-diacylglycerol biosynthesis (phospholipid metabolism) in Oecophyllibacter saccharovorans.
